UDP-N-acetyl-alpha-D-glucosamine biosynthesis in Clavibacter tessellarius

Class: Nucleotide-sugar biosynthesis. Proteins placed by automatic annotation (unreviewed entries).

Sub-pathway: UDP-N-acetyl-alpha-D-glucosamine from N-acetyl-alpha-D-glucosamine 1-phosphate
Step 1 of 1: UDP-N-acetylglucosamine diphosphorylase (EC 2.7.7.23); glucosamine-1-phosphate N-acetyltransferase (EC 2.3.1.157). Genes: glmU (B5P24_09055, A0A225C8P5)
  N-acetyl-alpha-D-glucosamine 1-phosphate + UTP + H(+) = UDP-N-acetyl-alpha-D-glucosamine + diphosphate [RHEA:13509]
  alpha-D-glucosamine 1-phosphate + acetyl-CoA = N-acetyl-alpha-D-glucosamine 1-phosphate + CoA + H(+) [RHEA:13725]
